Vesicle trafficking > post-Golgi trafficking > target membrane fusion > membrane fusion complexes > Qb-type SNARE components > NPSN-group component
Miscanthus sinensis, MapMan bin assignment (PLAZA 5.0)

Identifier: 22.3.5.1.2.4
Parent bin: Vesicle trafficking > post-Golgi trafficking > target membrane fusion > membrane fusion complexes > Qb-type SNARE components

Genes assigned to this bin (6):
- Misin02G334300
- Misin01G341900
- Misin19G263100
- Misin03G362600
- Misin04G372700
- Misin18G266400
